Pathway: Amino sugar and nucleotide sugar metabolism - Paraburkholderia aromaticivorans
KEGG pathway parb00520
Organism: Paraburkholderia aromaticivorans (Prokaryotes > Bacteria > Betaproteobacteria > Paraburkholderia)
Projected from a reference pathway through KEGG orthologs, so not all of it need apply to this organism.
Class: Metabolism > Glycan biosynthesis and metabolism

UDP-MurNAc biosynthesis, Fru-6P => UDP-MurNAc (module M00995, complete in this genome):
Step 1: D-Fructose 6-phosphate => D-Glucosamine 6-phosphate. L-Glutamine + D-Fructose 6-phosphate <=> L-Glutamate + D-Glucosamine 6-phosphate (R00768, EC 2.6.1.16). Catalysed by glutamine---fructose-6-phosphate transaminase (isomerizing): CJU94_03750, glmS (CJU94_06405), glmS (CJU94_17635).
Step 2: D-Glucosamine 6-phosphate <=> alpha-D-Glucosamine 1-phosphate. alpha-D-Glucosamine 1-phosphate <=> D-Glucosamine 6-phosphate (R02060, EC 5.4.2.10). Catalysed by phosphoglucosamine mutase: CJU94_10660.
Step 3: alpha-D-Glucosamine 1-phosphate => N-Acetyl-alpha-D-glucosamine 1-phosphate. Acetyl-CoA + alpha-D-Glucosamine 1-phosphate <=> CoA + N-Acetyl-alpha-D-glucosamine 1-phosphate (R05332, EC 2.3.1.157). Catalysed by bifunctional UDP-N-acetylglucosamine pyrophosphorylase / glucosamine-1-phosphate N-acetyltransferase: glmU (CJU94_06400).
Step 4: N-Acetyl-alpha-D-glucosamine 1-phosphate => UDP-N-acetyl-alpha-D-glucosamine. UTP + N-Acetyl-alpha-D-glucosamine 1-phosphate <=> Diphosphate + UDP-N-acetyl-alpha-D-glucosamine (R00416, EC 2.7.7.23). Catalysed by bifunctional UDP-N-acetylglucosamine pyrophosphorylase / glucosamine-1-phosphate N-acetyltransferase: glmU.
Step 5: UDP-N-acetyl-alpha-D-glucosamine => UDP-N-acetyl-3-(1-carboxyvinyl)-D-glucosamine. Phosphoenolpyruvate + UDP-N-acetyl-alpha-D-glucosamine <=> UDP-N-acetyl-3-(1-carboxyvinyl)-D-glucosamine + Orthophosphate (R00660, EC 2.5.1.7). Catalysed by UDP-N-acetylglucosamine 1-carboxyvinyltransferase: murA (CJU94_07115).
Step 6: UDP-N-acetyl-3-(1-carboxyvinyl)-D-glucosamine => UDP-N-acetylmuramate. UDP-N-acetylmuramate + NAD+ <=> UDP-N-acetyl-3-(1-carboxyvinyl)-D-glucosamine + NADH + H+ (R03191, EC 1.3.1.98). Catalysed by UDP-N-acetylmuramate dehydrogenase: CJU94_08910. Alternatively: UDP-N-acetylmuramate + NADP+ <=> UDP-N-acetyl-3-(1-carboxyvinyl)-D-glucosamine + NADPH + H+ (R03192, EC 1.3.1.98). Catalysed by UDP-N-acetylmuramate dehydrogenase: CJU94_08910.

UDP-Glc biosynthesis, Glc => UDP-Glc (module M00549, complete in this genome):
Step 1: alpha-D-Glucose => alpha-D-Glucose 6-phosphate. ATP + alpha-D-Glucose <=> ADP + alpha-D-Glucose 6-phosphate (R01786, EC 2.7.1.2). Catalysed by glucokinase: CJU94_01055. Alternatively: Polyphosphate + alpha-D-Glucose <=> Polyphosphate + alpha-D-Glucose 6-phosphate (R02189, EC 2.7.1.63). Catalysed by polyphosphate glucokinase: CJU94_28195.
Step 2: alpha-D-Glucose 6-phosphate <=> D-Glucose 1-phosphate. D-Glucose 1-phosphate <=> alpha-D-Glucose 6-phosphate (R00959, EC 5.4.2.2). Catalysed by phosphomannomutase / phosphoglucomutase: CJU94_01580.
Step 3: D-Glucose 1-phosphate <=> UDP-glucose. UTP + D-Glucose 1-phosphate <=> Diphosphate + UDP-glucose (R00289, EC 2.7.7.9). Catalysed by UTP--glucose-1-phosphate uridylyltransferase: galU (CJU94_10965), galU (CJU94_25035), galU (CJU94_15130).

UDP-MurNAc biosynthesis, anhMurNAc => UDP-MurNAc (module M00996, complete in this genome):
Step 1: 1,6-Anhydro-N-acetyl-beta-muramate => N-Acetylmuramic acid 6-phosphate. ATP + 1,6-Anhydro-N-acetyl-beta-muramate + H2O <=> ADP + N-Acetylmuramic acid 6-phosphate (R12755, EC 2.7.1.170). Catalysed by anhydro-N-acetylmuramic acid kinase: CJU94_08205.
Step 2: N-Acetylmuramic acid 6-phosphate => N-Acetylmuramate. N-Acetylmuramic acid 6-phosphate + H2O <=> N-Acetylmuramate + Orthophosphate (R11785, EC 3.1.3.105). Catalysed by N-acetyl-D-muramate 6-phosphate phosphatase: gph (CJU94_09875).
Step 3: N-Acetylmuramate => N-Acetylmuramic acid alpha-1-phosphate. N-Acetylmuramate + ATP <=> N-Acetylmuramic acid alpha-1-phosphate + ADP (R11024, EC 2.7.1.221). Catalysed by N-acetylmuramate 1-kinase: CJU94_02890.
Step 4: N-Acetylmuramic acid alpha-1-phosphate => UDP-N-acetylmuramate. N-Acetylmuramic acid alpha-1-phosphate + UTP <=> UDP-N-acetylmuramate + Diphosphate (R11025, EC 2.7.7.99). Catalysed by N-acetyl-alpha-D-muramate 1-phosphate uridylyltransferase: CJU94_02895.

GDP-D-Rha4N biosynthesis, Fru-6P => GDP-D-Rha4N (module M01006, complete in this genome):
Step 1: D-Fructose 6-phosphate <=> D-Mannose 6-phosphate. D-Mannose 6-phosphate <=> D-Fructose 6-phosphate (R00772, EC 5.3.1.8). Catalysed by mannose-1-phosphate guanylyltransferase / mannose-6-phosphate isomerase: CJU94_16565, CJU94_02170, CJU94_15220.
Step 2: D-Mannose 6-phosphate <=> D-Mannose 1-phosphate (R01818, EC 5.4.2.8). Catalysed by phosphomannomutase / phosphoglucomutase: CJU94_01580.
Step 3: D-Mannose 1-phosphate <=> GDP-mannose. GTP + D-Mannose 1-phosphate <=> Diphosphate + GDP-mannose (R00885, EC 2.7.7.13). Catalysed by mannose-1-phosphate guanylyltransferase / mannose-6-phosphate isomerase: CJU94_16565, CJU94_02170, CJU94_15220.
Step 4: GDP-mannose => GDP-4-dehydro-6-deoxy-D-mannose. GDP-mannose <=> GDP-4-dehydro-6-deoxy-D-mannose + H2O (R00888, EC 4.2.1.47). Catalysed by GDPmannose 4,6-dehydratase: gmd (CJU94_02150), gmd (CJU94_15165).
Step 5: GDP-4-dehydro-6-deoxy-D-mannose => GDP-4-amino-4,6-dideoxy-alpha-D-mannose. GDP-4-amino-4,6-dideoxy-alpha-D-mannose + 2-Oxoglutarate <=> GDP-4-dehydro-6-deoxy-D-mannose + L-Glutamate (R10460, EC 2.6.1.102). Catalysed by perosamine synthetase: CJU94_33040.

Further reactions:
UDP-glucose => UDP-glucuronate. UDP-glucose + H2O + 2 NAD+ <=> UDP-glucuronate + 2 NADH + 2 H+ (R00286, EC 1.1.1.22). Catalysed by UDPglucose 6-dehydrogenase: CJU94_15210, CJU94_09950.
UDP-glucose <=> UDP-alpha-D-galactose (R00291, EC 5.1.3.2). Catalysed by UDP-glucose 4-epimerase: galE (CJU94_01600), galE (CJU94_17640).
UDP-N-acetyl-alpha-D-glucosamine <=> UDP-N-acetyl-D-galactosamine (R00418, EC 5.1.3.7). Catalysed by UDP-N-acetylglucosamine/UDP-N-acetyl-alpha-D-glucosaminouronate 4-epimerase: CJU94_27015.
UDP-N-acetyl-alpha-D-glucosamine <=> UDP-N-acetyl-D-mannosamine (R00420, EC 5.1.3.14). Catalysed by UDP-N-acetylglucosamine 2-epimerase (non-hydrolysing): CJU94_26170.
Chitin => N-Acetyl-D-glucosamine. Chitin + H2O <=> N-Acetyl-D-glucosamine + Chitin (R01206, EC 3.2.1.14). Catalysed by chitinase: CJU94_18450.
N-Acetyl-D-glucosamine 6-phosphate => D-Glucosamine 6-phosphate. N-Acetyl-D-glucosamine 6-phosphate + H2O <=> D-Glucosamine 6-phosphate + Acetate (R02059, EC 3.5.1.25). Catalysed by N-acetylglucosamine-6-phosphate deacetylase: nagA (CJU94_03755).
N-Acetyl-D-glucosamine => N-Acetyl-D-glucosamine 6-phosphate. Protein N(pi)-phospho-L-histidine + N-Acetyl-D-glucosamine <=> Protein histidine + N-Acetyl-D-glucosamine 6-phosphate (R05199, EC 2.7.1.193). Catalysed by N-acetylglucosamine PTS system EIICBA or EIICB component: CJU94_03740.
N-Acetyl-D-glucosamine => N-Acetyl-alpha-D-glucosamine 1-phosphate. N-Acetyl-D-glucosamine + ATP <=> N-Acetyl-alpha-D-glucosamine 1-phosphate + ADP (R08968, EC 2.7.1.162, 2.7.1.-). Catalysed by N-acetylmuramate 1-kinase: CJU94_02890.
D-Glucosamine => D-Glucosamine 6-phosphate. ATP + D-Glucosamine <=> ADP + D-Glucosamine 6-phosphate (R01961, EC 2.7.1.8). Catalysed by glucosamine kinase: CJU94_05920.
Chitin => Chitobiose. Chitin + H2O <=> Chitobiose + Chitin (R02334, EC 3.2.1.14). Catalysed by chitinase: CJU94_18450.
Chitobiose => N-Acetyl-D-glucosamine. Chitobiose + H2O <=> 2 N-Acetyl-D-glucosamine (R00022, EC 3.2.1.52). Catalysed by beta-N-acetylhexosaminidase: CJU94_10470.
alpha-D-Glucose 6-phosphate <=> beta-D-Fructose 6-phosphate (R02740, EC 5.3.1.9). Catalysed by glucose-6-phosphate isomerase: CJU94_15420.
alpha-D-Glucose 6-phosphate <=> D-Fructose 6-phosphate (R13199, EC 5.3.1.9). Catalysed by glucose-6-phosphate isomerase: CJU94_15420.
D-Glucose 1-phosphate <=> ADP-glucose. ATP + D-Glucose 1-phosphate <=> Diphosphate + ADP-glucose (R00948, EC 2.7.7.27). Catalysed by glucose-1-phosphate adenylyltransferase: glgC (CJU94_17340).
D-Mannose => D-Mannose 6-phosphate. Protein N(pi)-phospho-L-histidine + D-Mannose <=> Protein histidine + D-Mannose 6-phosphate (R02630, EC 2.7.1.191). Catalysed by mannose PTS system EIIA component: CJU94_03920.
GDP-L-fucose <=> GDP-4-dehydro-6-deoxy-D-mannose. GDP-L-fucose + NADP+ <=> GDP-4-dehydro-6-deoxy-D-mannose + NADPH + H+ (R05692, EC 1.1.1.271). Catalysed by GDP-L-fucose synthase: CJU94_02145.
D-Fructose => D-Fructose 6-phosphate. ATP + D-Fructose <=> ADP + D-Fructose 6-phosphate (R00760, EC 2.7.1.4). Catalysed by fructokinase: CJU94_04410.

Other genes on the map:
CJU94_32330: UDP-N-acetyl-D-mannosamine dehydrogenase [K02472; EC 1.1.1.336]
CJU94_27010: Vi polysaccharide biosynthesis protein VipA/TviB [K02474; EC 1.1.1.136, 1.1.1.-]
CJU94_16165: glycosyltransferase [K10012; EC 2.4.2.53]
CJU94_16180: 4-deoxy-4-formamido-L-arabinose-phosphoundecaprenol deformylase [K13014; EC 3.5.1.-]
CJU94_01855: GDP-mannose 4,6 dehydratase [K22252; EC 1.1.1.135]
CJU94_09280: CDP-6-deoxy-delta-3,4-glucoseen reductase [K00523; EC 1.17.1.1]

Modules complete in this genome:
UDP-Glc biosynthesis, Glc => UDP-Glc (M00549)
UDP-GlcNAc biosynthesis, prokaryotes, Fru-6P => UDP-GlcNAc (M00909)
UDP-MurNAc biosynthesis, Fru-6P => UDP-MurNAc (M00995)
GDP-D-Rha4N biosynthesis, Fru-6P => GDP-D-Rha4N (M01006)
UDP-MurNAc biosynthesis, anhMurNAc => UDP-MurNAc (M00996)
GDP-Man biosynthesis, Fru-6P => GDP-Man (M01000)
